MapMan bin: RNA processing > pre-mRNA splicing > U1/U2/U4/U5-associated Sm accessory ribonucleoprotein complex > component Sm-E
Species: Calamus simplicifolius
Database: MapMan bin assignment (PLAZA 5.0)
Identifier: 16.2.2.5
Parent bin: RNA processing > pre-mRNA splicing > U1/U2/U4/U5-associated Sm accessory ribonucleoprotein complex

Genes assigned to this bin (2):
- CALSI_Maker00018632
- CALSI_Maker00042129
